Carbohydrate-active enzymes of one genome, by CAZy family (locus or protein name [GenBank protein]).
Glycoside Hydrolases (GH) in 28 proteins; GlycosylTransferases (GT) in 36 proteins; Carbohydrate Esterases (CE) in 1 proteins; Carbohydrate-Binding Modules (CBM) in 3 proteins

GH1 (5): D7321_00985 [AZZ68341.1]; D7321_00930 [AZZ66749.1]; D7321_00955 [AZZ66754.1]; D7321_09260 [AZZ68222.1]; D7321_02655 (LacG) [AZZ67065.1]
GH4 (1): D7321_08815 [AZZ68139.1]
GH8 (1): D7321_00415 [AZZ66648.1]
GH13 (4): D7321_01075 [AZZ66776.1]; D7321_01335 (GtfA) [AZZ66825.1]; D7321_02840 (TreC) [AZZ67100.1]; D7321_01115 [AZZ66784.1]
GH25 (5): D7321_07945 (fragment) [AZZ68375.1]; D7321_00795 [AZZ66723.1]; D7321_05500 [AZZ67576.1]; D7321_03095 [AZZ67145.1]; D7321_03435 [AZZ67209.1]
GH31 (2): D7321_09135 [AZZ68197.1]; D7321_00575 [AZZ66680.1]
GH32 (1): D7321_09405 [AZZ68247.1]
GH36 (1): D7321_01330 [AZZ66824.1]
GH65 (1): D7321_01085 [AZZ66778.1]
GH68 (1): D7321_06995 [AZZ67854.1]
GH73 (2): D7321_08110 [AZZ68065.1]; D7321_00790 [AZZ66722.1]
GH170 (2): D7321_09750 [AZZ68303.1]; D7321_09230 [AZZ68216.1]
GHnc (1): D7321_05455 [AZZ67568.1]
GT2 (6): D7321_01855 [AZZ66923.1]; D7321_08165 [AZZ68074.1]; D7321_00505 [AZZ66666.1]; D7321_06390 [AZZ67739.1]; D7321_00410 [AZZ66647.1]; D7321_00850 [AZZ66734.1]
GT4 (9): D7321_01830 (GtfA) [AZZ66918.1]; D7321_08170 [AZZ68075.1]; D7321_08445 [AZZ68098.1]; D7321_06400 [AZZ67741.1]; D7321_06395 [AZZ67740.1]; D7321_06410 [AZZ67743.1]; D7321_04790 [AZZ67455.1]; D7321_08450 [AZZ68099.1]; D7321_06405 [AZZ67742.1]
GT8 (4): D7321_00305 [AZZ66629.1]; D7321_00295 [AZZ66627.1]; D7321_00300 [AZZ66628.1]; D7321_01835 (GtfB) [AZZ66919.1]
GT8+GT101 (2): D7321_08030 [AZZ68049.1]; D7321_08035 [AZZ68050.1]
GT14 (1): D7321_06375 [AZZ67736.1]
GT26 (1): D7321_08175 [AZZ68076.1]
GT28 (1): D7321_06690 (MurG) [AZZ67798.1]
GT32 (1): D7321_08130 [AZZ68068.1]
GT51 (3): D7321_05135 [AZZ67511.1]; D7321_07845 [AZZ68017.1]; D7321_02355 [AZZ67017.1]
GT111 (1): D7321_06415 [AZZ67744.1]
GT113 (1): D7321_01860 [AZZ66924.1]
GT119 (2): D7321_06565 [AZZ67774.1]; D7321_06820 [AZZ67823.1]
GT131 (1): D7321_06385 [AZZ67738.1]
GTnc (1): D7321_03560 [AZZ67231.1]
CE9 (1): D7321_00590 (NagA) [AZZ66683.1]
CBM34+GH13 (1): D7321_01080 [AZZ66777.1]
CBM50 (2): D7321_06080 [AZZ67677.1]; D7321_03350 [AZZ67192.1]

This is Lactobacillus johnsonii ZLJ010.